Pathway: Exopolysaccharide biosynthesis - Geobacter anodireducens
KEGG pathway gao00543
Organism: Geobacter anodireducens (Prokaryotes > Bacteria > Thermodesulfobacteriota > Geobacter)
The steps and any description are KEGG's general ones. This genome's genes are matched to them by orthology.
Only part of this genome's gene assignments is listed here.
Class: Metabolism > Glycan biosynthesis and metabolism

Genes:
A2G06_04780: serine acetyltransferase [K00640; EC 2.3.1.30]
